A KEGG organism pathway
Organism: Flagellimonas cixiensis (Prokaryotes > Bacteria > Bacteroidota > Flagellimonas)
The steps and any description are KEGG's general ones. This genome's genes are matched to them by orthology.
Only part of this genome's gene assignments is listed here.

Reaction sequence 1 (genes listed for only part of it)
1) 5-Phospho-alpha-D-ribose 1-diphosphate + L-Glutamine => 5-Phosphoribosylamine. Reaction R01072.
2) 5-Phosphoribosylamine => 5'-Phosphoribosylglycinamide. ATP + 5-Phosphoribosylamine + Glycine <=> ADP + Orthophosphate + 5'-Phosphoribosylglycinamide (R04144, EC 6.3.4.13). Catalysed by phosphoribosylamine---glycine ligase: purD (ABT310_06485).
3) 5'-Phosphoribosylglycinamide => 5'-Phosphoribosyl-N-formylglycinamide. Reaction R04325 or R06974.
4) 5'-Phosphoribosyl-N-formylglycinamide => 2-(Formamido)-N1-(5'-phosphoribosyl)acetamidine. ATP + 5'-Phosphoribosyl-N-formylglycinamide + L-Glutamine + H2O <=> ADP + Orthophosphate + 2-(Formamido)-N1-(5'-phosphoribosyl)acetamidine + L-Glutamate (R04463, EC 6.3.5.3). Catalysed by phosphoribosylformylglycinamidine synthase: purL (ABT310_00545).
5) 2-(Formamido)-N1-(5'-phosphoribosyl)acetamidine => Aminoimidazole ribotide. Reaction R04208.
6) Aminoimidazole ribotide => 5-Carboxyamino-1-(5-phospho-D-ribosyl)imidazole. Reaction R07404.
7) 5-Carboxyamino-1-(5-phospho-D-ribosyl)imidazole <=> 1-(5-Phospho-D-ribosyl)-5-amino-4-imidazolecarboxylate. Reaction R07405.
8) 1-(5-Phospho-D-ribosyl)-5-amino-4-imidazolecarboxylate <=> 1-(5'-Phosphoribosyl)-5-amino-4-(N-succinocarboxamide)-imidazole. ATP + 1-(5-Phospho-D-ribosyl)-5-amino-4-imidazolecarboxylate + L-Aspartate <=> ADP + Orthophosphate + 1-(5'-Phosphoribosyl)-5-amino-4-(N-succinocarboxamide)-imidazole (R04591, EC 6.3.2.6). Catalysed by phosphoribosylaminoimidazole-succinocarboxamide synthase: ABT310_12725.
9) 1-(5'-Phosphoribosyl)-5-amino-4-(N-succinocarboxamide)-imidazole <=> 1-(5'-Phosphoribosyl)-5-amino-4-imidazolecarboxamide. 1-(5'-Phosphoribosyl)-5-amino-4-(N-succinocarboxamide)-imidazole <=> Fumarate + 1-(5'-Phosphoribosyl)-5-amino-4-imidazolecarboxamide (R04559, EC 4.3.2.2). Catalysed by adenylosuccinate lyase: purB (ABT310_00245).
10) 1-(5'-Phosphoribosyl)-5-amino-4-imidazolecarboxamide => 1-(5'-Phosphoribosyl)-5-formamido-4-imidazolecarboxamide. 10-Formyltetrahydrofolate + 1-(5'-Phosphoribosyl)-5-amino-4-imidazolecarboxamide <=> Tetrahydrofolate + 1-(5'-Phosphoribosyl)-5-formamido-4-imidazolecarboxamide (R04560, EC 2.1.2.3). Catalysed by phosphoribosylaminoimidazolecarboxamide formyltransferase / IMP cyclohydrolase: purH (ABT310_04195).
11) 1-(5'-Phosphoribosyl)-5-formamido-4-imidazolecarboxamide <=> IMP. IMP + H2O <=> 1-(5'-Phosphoribosyl)-5-formamido-4-imidazolecarboxamide (R01127, EC 3.5.4.10). Catalysed by phosphoribosylaminoimidazolecarboxamide formyltransferase / IMP cyclohydrolase: purH.

Reaction sequence 2 (genes listed for only part of it)
1) IMP => Xanthosine 5'-phosphate. Reaction R01130.
2) Xanthosine 5'-phosphate => GMP. ATP + Xanthosine 5'-phosphate + Ammonia <=> AMP + Diphosphate + GMP (R01230, EC 6.3.5.2). Catalysed by GMP synthase (glutamine-hydrolysing): guaA (ABT310_11060). Alternatively: ATP + Xanthosine 5'-phosphate + L-Glutamine + H2O <=> AMP + Diphosphate + GMP + L-Glutamate (R01231, EC 6.3.5.2). Catalysed by GMP synthase (glutamine-hydrolysing): guaA.
3) GMP <=> GDP. ATP + GMP <=> ADP + GDP (R00332, EC 2.7.4.8). Catalysed by guanylate kinase: gmk (ABT310_07185).
4) GDP <=> GTP. Reaction R00330.

Reaction sequence 3 (genes listed for only part of it)
1) GMP => Guanosine. GMP + H2O <=> Guanosine + Orthophosphate (R01227, EC 3.1.3.5). Catalysed by 5'/3'-nucleotidase: surE (ABT310_04240).
2) Guanosine <=> Guanine. Guanosine + Orthophosphate <=> Guanine + alpha-D-Ribose 1-phosphate (R02147, EC 2.4.2.1). Catalysed by purine-nucleoside phosphorylase: deoD (ABT310_10790).
3) Guanine => Xanthine. Reaction R01676.
4) Xanthine => Urate. Reaction R02103 or R02107.

Further reactions
- IMP => Inosine. IMP + H2O <=> Inosine + Orthophosphate (R01126, EC 3.1.3.5). Catalysed by 5'/3'-nucleotidase: surE.
- AMP => Adenosine. AMP + H2O <=> Adenosine + Orthophosphate (R00183, EC 3.1.3.5). Catalysed by 5'/3'-nucleotidase: surE.
- Inosine <=> Hypoxanthine. Inosine + Orthophosphate <=> Hypoxanthine + alpha-D-Ribose 1-phosphate (R01863, EC 2.4.2.1). Catalysed by purine-nucleoside phosphorylase: deoD.
- N6-(1,2-Dicarboxyethyl)-AMP => AMP. N6-(1,2-Dicarboxyethyl)-AMP <=> Fumarate + AMP (R01083, EC 4.3.2.2). Catalysed by adenylosuccinate lyase: purB.
- 1-(5'-Phosphoribosyl)-5-amino-4-imidazolecarboxamide <=> 5-Amino-4-imidazolecarboxyamide. 1-(5'-Phosphoribosyl)-5-amino-4-imidazolecarboxamide + Diphosphate <=> 5-Amino-4-imidazolecarboxyamide + 5-Phospho-alpha-D-ribose 1-diphosphate (R04378, EC 2.4.2.7). Catalysed by adenine phosphoribosyltransferase: ABT310_02085.
- Adenine <=> Deoxyadenosine. Deoxyadenosine + Orthophosphate <=> Adenine + 2-Deoxy-D-ribose 1-phosphate (R02557, EC 2.4.2.1). Catalysed by purine-nucleoside phosphorylase: deoD.
- dAMP <=> Deoxyadenosine. dAMP + H2O <=> Deoxyadenosine + Orthophosphate (R02088, EC 3.1.3.5). Catalysed by 5'/3'-nucleotidase: surE.
- Deoxyinosine <=> Hypoxanthine. Deoxyinosine + Orthophosphate <=> Hypoxanthine + 2-Deoxy-D-ribose 1-phosphate (R02748, EC 2.4.2.1). Catalysed by purine-nucleoside phosphorylase: deoD.
- AMP <=> Adenine. AMP + Diphosphate <=> Adenine + 5-Phospho-alpha-D-ribose 1-diphosphate (R00190, EC 2.4.2.7). Catalysed by adenine phosphoribosyltransferase: ABT310_02085.
- Adenosine <=> Adenine. Adenosine + Orthophosphate <=> Adenine + alpha-D-Ribose 1-phosphate (R01561, EC 2.4.2.1). Catalysed by purine-nucleoside phosphorylase: deoD.
- Xanthosine 5'-phosphate => Xanthosine. Xanthosine 5'-phosphate + H2O <=> Xanthosine + Orthophosphate (R02719, EC 3.1.3.5). Catalysed by 5'/3'-nucleotidase: surE.
- Xanthosine <=> Xanthine. Xanthosine + Orthophosphate <=> Xanthine + alpha-D-Ribose 1-phosphate (R02297, EC 2.4.2.1). Catalysed by purine-nucleoside phosphorylase: deoD.
- dGMP <=> Deoxyguanosine. dGMP + H2O <=> Deoxyguanosine + Orthophosphate (R01968, EC 3.1.3.5). Catalysed by 5'/3'-nucleotidase: surE.
- dGMP <=> dGDP. ATP + dGMP <=> ADP + dGDP (R02090, EC 2.7.4.8). Catalysed by guanylate kinase: gmk.
- N6-Succino-2-amino-2'-deoxyadenylate => dZMP. N6-Succino-2-amino-2'-deoxyadenylate <=> dZMP + Fumarate (R12851, EC 4.3.2.2). Catalysed by adenylosuccinate lyase: purB.
- dZMP => dZDP. dZMP + ATP <=> dZDP + ADP (R12852, EC 2.7.4.8). Catalysed by guanylate kinase: gmk.
- Deoxyguanosine <=> Guanine. Deoxyguanosine + Orthophosphate <=> Guanine + 2-Deoxy-D-ribose 1-phosphate (R01969, EC 2.4.2.1). Catalysed by purine-nucleoside phosphorylase: deoD.
- 3'-AMP => Adenosine. 3'-AMP + H2O <=> Adenosine + Orthophosphate (R01562, EC 3.1.3.6). Catalysed by 5'/3'-nucleotidase: surE.
- Guanosine 3'-phosphate => Guanosine. Guanosine 3'-phosphate + H2O <=> Guanosine + Orthophosphate (R02148, EC 3.1.3.6). Catalysed by 5'/3'-nucleotidase: surE.
- Sulfate => Adenylyl sulfate. ATP + Sulfate <=> Diphosphate + Adenylyl sulfate (R00529, EC 2.7.7.4). Catalysed by sulfate adenylyltransferase subunit 2: cysD (ABT310_09390).

Name of this pathway: Purine metabolism - Flagellimonas cixiensis
KEGG pathway fcx00230
Class: Metabolism > Nucleotide metabolism

Modules complete in this genome
- De novo purine biosynthesis, PRPP + glutamine => IMP (M00048)
- Adenine ribonucleotide biosynthesis, IMP => ADP,ATP (M00049)
